A KEGG organism pathway
Organism: Arthrobacter oryzae (Prokaryotes > Bacteria > Actinomycetota > Arthrobacter)
Genes are placed on KEGG's reference pathway by orthology. The organism may not use every step.

## Interactions and regulation (reference wiring, genes placed by orthology)
- Orthophosphate is linked to the complex of pstB + pstA + pstC + pstS (relation type not given).
- Orthophosphoric monoester is linked to the complex of Q8Z05_17155 [phnC] + phnE + Q8Z05_17150 [phnD] (relation type not given).
- Lipopolysaccharide is linked to the complex of Q8Z05_00305 [wzt] + Q8Z05_00310 [wzm] (relation type not given).
- Alkanesulfonate is linked to the complex of Q8Z05_02430 [ssuB] + Q8Z05_02425 [ssuC] + Q8Z05_02435 [ssuA]/Q8Z05_05900 [ssuA] (relation type not given).
- Lipo-oligosaccharide is linked to the complex of Q8Z05_13440 [nodI] + Q8Z05_13445 [nodJ]/Q8Z05_13450 [nodJ] (relation type not given).
- Hemine is linked to the complex of Q8Z05_07800 [hrtA] + Q8Z05_07795 [hrtB] (relation type not given).
- Fe3+ is linked to the complex of Q8Z05_11015 [afuC]/Q8Z05_07340 [afuC] + Q8Z05_11020 [afuB]/Q8Z05_07345 [afuB] + Q8Z05_11025 [afuA]/Q8Z05_07335 [afuA] (relation type not given).
- Molybdate is linked to the complex of Q8Z05_05710 [modC] + Q8Z05_05715 [modB] + modA (relation type not given).
- L-Cystine is linked to the complex of Q8Z05_19870 [tcyC] + Q8Z05_19875 [tcyB] + Q8Z05_12490 [tcyA]/Q8Z05_19880 [tcyA] (relation type not given).
- L-Glutamate is linked to the complex of Q8Z05_00875 [gluA] + Q8Z05_00890 [gluD] + Q8Z05_00885 [gluC] + Q8Z05_00880 [gluB] (relation type not given).
- Maltose/Maltodextrin is linked to the complex of ugpC/Q8Z05_04965 [msmX] + Q8Z05_11670 [malF]/Q8Z05_12880 [malF] + Q8Z05_11665 [malE]/Q8Z05_12875 [malE] (relation type not given).
- Betaine/Choline/L-Proline is linked to the complex of Q8Z05_01060 [opuA] + Q8Z05_01050 [opuBD]/Q8Z05_01055 [opuBD] + Q8Z05_01045 [opuC] (relation type not given).
- Galactose oligosaccharide/Cyclomaltodextrin/Maltodextrin is linked to the complex of ugpC/Q8Z05_04965 [msmX] + Q8Z05_11675 [ganQ]/Q8Z05_12885 [ganQ] (relation type not given).
- L-Valine/L-Leucine/L-Isoleucine is linked to the complex of Q8Z05_13625 [livF] + Q8Z05_13630 [livG] + Q8Z05_13635 [livM] + Q8Z05_13640 [livH] + Q8Z05_13620 [livK] (relation type not given).
- Melibiose/Raffinose/Isomaltotriose is linked to the complex of ugpC/Q8Z05_04965 [msmX] + Q8Z05_02080 [msmG] group (Q8Z05_02080 [msmG], Q8Z05_16470 [msmG], Q8Z05_17550 [msmG], Q8Z05_08510 [msmG], Q8Z05_09245 [msmG]) + Q8Z05_02085 [msmF] group (Q8Z05_02085 [msmF], Q8Z05_17555 [msmF], Q8Z05_17010 [msmF], Q8Z05_08505 [msmF], Q8Z05_09250 [msmF]) + Q8Z05_02090 [msmE] group (Q8Z05_02090 [msmE], Q8Z05_16480 [msmE], Q8Z05_17015 [msmE], Q8Z05_17560 [msmE], Q8Z05_08500 [msmE], Q8Z05_09255 [msmE]) (relation type not given).
- Mannitol/D-Sorbitol is linked to the complex of ugpC/Q8Z05_04965 [msmX] + Q8Z05_04820 [smoG] + Q8Z05_04825 [smoF] + Q8Z05_04830 [smoE] (relation type not given).
- D-Methionine is linked to the complex of Q8Z05_00670 [metN] + Q8Z05_00675 [metI] + Q8Z05_00680 [metQ] (relation type not given).
- Urea is linked to the complex of urtE + urtD + urtC + urtB + urtA (relation type not given).
- Sucrose/Maltose/alpha,alpha-Trehalose is linked to ugpC/Q8Z05_04965 [msmX] (relation type not given).
- Aldotetraouronic acid is linked to the complex of Q8Z05_03530 [lplC]/Q8Z05_10230 [lplC] + Q8Z05_03535 [lplB]/Q8Z05_10235 [lplB] + Q8Z05_03540 [lplA]/Q8Z05_10225 [lplA] (relation type not given).
- Oligopeptide is linked to the complex of Q8Z05_00960 [oppF] + Q8Z05_00965 [oppC] + Q8Z05_00970 [oppB] + Q8Z05_00975 [oppA] (relation type not given).
- alpha,alpha-Trehalose/Maltose is linked to the complex of Q8Z05_10175 [thuG]/Q8Z05_05385 [thuG] + Q8Z05_10170 [thuF]/Q8Z05_05390 [thuF] + Q8Z05_10165 [thuE]/Q8Z05_05395 [thuE] (relation type not given).
- Glutathione is linked to the complex of Q8Z05_07205 [gsiA] + Q8Z05_00990 [gsiD]/Q8Z05_07210 [gsiD] + Q8Z05_00995 [gsiC]/Q8Z05_07215 [gsiC] + Q8Z05_01000 [gsiB]/Q8Z05_07200 [gsiB] (relation type not given).
- Cellobiose is linked to ugpC/Q8Z05_04965 [msmX] (relation type not given).
- alpha-1,5-L-Arabinobiose/alpha-1,5-L-Arabinotriose/alpha-1,5-L-Arabinotetraose is linked to ugpC/Q8Z05_04965 [msmX] (relation type not given).
- Chitobiose is linked to ugpC/Q8Z05_04965 [msmX] (relation type not given).
- Manganese is linked to the complex of Q8Z05_03360 [mntA] + Q8Z05_03355 [mntB] + Q8Z05_03365 [mntC] (relation type not given).
- Coelichelin/Fe-enterobactin is linked to the complex of Q8Z05_12550 [fagD]/Q8Z05_06780 [fagD] + Q8Z05_06775 [fepD]/Q8Z05_12545 [fepD] + Q8Z05_12535 [fepC]/Q8Z05_06765 [fepC] + Q8Z05_12540 [fepG]/Q8Z05_06770 [fepG] (relation type not given).
- D-Glucose/D-Mannose is linked to ugpC/Q8Z05_04965 [msmX] (relation type not given).
- Adenosine/Inosine/Uridine is linked to the complex of Q8Z05_13530 [bmpA] + Q8Z05_13545 [nupC] + Q8Z05_13535 [nupA] + Q8Z05_13540 [nupB] (relation type not given).
- AI-2/D-Ribose/D-Xylose is linked to the complex of Q8Z05_04980 [rbsA]/Q8Z05_16520 [rbsA] + Q8Z05_04975 [rbsC]/Q8Z05_16525 [rbsC] + Q8Z05_16530 [rbsB] (relation type not given).
- Biotin is linked to the complex of Q8Z05_18515 [bioN] + Q8Z05_18520 [bioM] + Q8Z05_18525 [bioY] (relation type not given).
- D-Allose is linked to Q8Z05_04985 [alsB] (relation type not given).
- Biotin is linked to the complex of Q8Z05_06385 [ecfT]/Q8Z05_16035 [ecfT] + Q8Z05_18525 [bioY] (relation type not given).
- sn-Glycerol 3-phosphate is linked to the complex of Q8Z05_01605 [ugpE] + Q8Z05_01600 [ugpA] + Q8Z05_01610 [ugpB] (relation type not given).

## Genes
- Q8Z05_02435: ABC transporter substrate-binding protein [K15553]
- Q8Z05_05900: ABC transporter substrate-binding protein [K15553]
- Q8Z05_02425: ABC transporter permease [K15554]
- Q8Z05_02430: ABC transporter ATP-binding protein [K15555; EC 7.6.2.14]
- modA (Q8Z05_05720): molybdate ABC transporter substrate-binding protein [K02020]
- Q8Z05_05715: ABC transporter permease [K02018]
- Q8Z05_05710: ABC transporter ATP-binding protein [K02017; EC 7.3.2.5]
- Q8Z05_11025: iron ABC transporter substrate-binding protein [K02012]
- Q8Z05_07335: extracellular solute-binding protein [K02012]
- Q8Z05_11020: iron ABC transporter permease [K02011]
- Q8Z05_07345: iron ABC transporter permease [K02011]
- Q8Z05_11015: ABC transporter ATP-binding protein [K02010; EC 7.2.2.7]
- Q8Z05_07340: ABC transporter ATP-binding protein [K02010; EC 7.2.2.7]
- Q8Z05_01045: ABC transporter substrate-binding protein [K05845]
- Q8Z05_01050: ABC transporter permease [K05846]
- Q8Z05_01055: ABC transporter permease [K05846]
- Q8Z05_01060: ATP-binding cassette domain-containing protein [K05847; EC 7.6.2.9]
- Q8Z05_11665: maltose ABC transporter substrate-binding protein [K10108]
- Q8Z05_12875: extracellular solute-binding protein [K10108]
- Q8Z05_11670: ABC transporter permease subunit [K10109]
- Q8Z05_12880: ABC transporter permease subunit [K10109]
- Q8Z05_04965: ABC transporter ATP-binding protein [K10112; EC 7.5.2.-]
- ugpC (Q8Z05_11700): sn-glycerol-3-phosphate ABC transporter ATP-binding protein UgpC [K10112; EC 7.5.2.-]
- Q8Z05_11675: sugar ABC transporter permease [K15772]
- Q8Z05_12885: sugar ABC transporter permease [K15772]
- Q8Z05_02090: extracellular solute-binding protein [K10117]
- Q8Z05_16480: extracellular solute-binding protein [K10117]
- Q8Z05_17015: ABC transporter substrate-binding protein [K10117]
- Q8Z05_17560: extracellular solute-binding protein [K10117]
- Q8Z05_08500: ABC transporter substrate-binding protein [K10117]
- Q8Z05_09255: extracellular solute-binding protein [K10117]
- Q8Z05_02085: sugar ABC transporter permease [K10118]
- Q8Z05_17555: sugar ABC transporter permease [K10118]
- Q8Z05_17010: sugar ABC transporter permease [K10118]
- Q8Z05_08505: sugar ABC transporter permease [K10118]
- Q8Z05_09250: sugar ABC transporter permease [K10118]
- Q8Z05_02080: carbohydrate ABC transporter permease [K10119]
- Q8Z05_16470: carbohydrate ABC transporter permease [K10119]
- Q8Z05_17550: carbohydrate ABC transporter permease [K10119]
- Q8Z05_08510: carbohydrate ABC transporter permease [K10119]
- Q8Z05_09245: carbohydrate ABC transporter permease [K10119]
- Q8Z05_04830: sugar ABC transporter substrate-binding protein [K10227]
- Q8Z05_04825: sugar ABC transporter permease [K10228]
- Q8Z05_04820: carbohydrate ABC transporter permease [K10229]
- Q8Z05_03540: extracellular solute-binding protein [K17318]
- Q8Z05_10225: ABC transporter substrate-binding protein [K17318]
- Q8Z05_03535: ABC transporter permease subunit [K17319]
- Q8Z05_10235: ABC transporter permease subunit [K17319]
- Q8Z05_03530: carbohydrate ABC transporter permease [K17320]
- Q8Z05_10230: carbohydrate ABC transporter permease [K17320]
- Q8Z05_10165: ABC transporter substrate-binding protein [K10236]
- Q8Z05_05395: ABC transporter substrate-binding protein [K10236]
- Q8Z05_10170: sugar ABC transporter permease [K10237]
- Q8Z05_05390: sugar ABC transporter permease [K10237]
- Q8Z05_10175: carbohydrate ABC transporter permease [K10238]
- Q8Z05_05385: carbohydrate ABC transporter permease [K10238]
- chvE (Q8Z05_13370): sugar ABC transporter substrate-binding protein [K10546]
- chvE (Q8Z05_16575): sugar ABC transporter substrate-binding protein [K10546]
- chvE (Q8Z05_09145): sugar ABC transporter substrate-binding protein [K10546]
- gguB (Q8Z05_13375): sugar ABC transporter permease [K10547]
- gguB (Q8Z05_16570): sugar ABC transporter permease [K10547]
- gguB (Q8Z05_09135): sugar ABC transporter permease [K10547]
- gguA (Q8Z05_13380): sugar ABC transporter ATP-binding protein [K10548; EC 7.5.2.-]
- gguA (Q8Z05_16565): sugar ABC transporter ATP-binding protein [K10548; EC 7.5.2.-]
- gguA (Q8Z05_09140): sugar ABC transporter ATP-binding protein [K10548; EC 7.5.2.-]
- Q8Z05_13530: BMP family ABC transporter substrate-binding protein [K07335]
- Q8Z05_13540: ABC transporter permease [K23535]
- Q8Z05_13545: ABC transporter permease [K23536]
- Q8Z05_13535: ABC transporter ATP-binding protein [K23537]
- Q8Z05_16530: substrate-binding domain-containing protein [K10439]
- Q8Z05_04975: ABC transporter permease [K10440]
- Q8Z05_16525: ABC transporter permease [K10440]
- Q8Z05_04980: sugar ABC transporter ATP-binding protein [K10441; EC 7.5.2.7]
- Q8Z05_16520: sugar ABC transporter ATP-binding protein [K10441; EC 7.5.2.7]
- Q8Z05_04985: substrate-binding domain-containing protein [K10549]
- Q8Z05_01610: ABC transporter substrate-binding protein [K05813]
- Q8Z05_01600: sugar ABC transporter permease [K05814]
- Q8Z05_01605: carbohydrate ABC transporter permease [K05815]
- pstS (Q8Z05_09080): phosphate ABC transporter substrate-binding protein PstS [K02040]
- pstC (Q8Z05_09085): phosphate ABC transporter permease subunit PstC [K02037]
- pstA (Q8Z05_09090): phosphate ABC transporter permease PstA [K02038]
- pstB (Q8Z05_09095): phosphate ABC transporter ATP-binding protein PstB [K02036; EC 7.3.2.1]
- Q8Z05_17150: phosphate/phosphite/phosphonate ABC transporter substrate-binding protein [K02044]
- phnE (Q8Z05_17160): phosphonate ABC transporter, permease protein PhnE [K02042]
- Q8Z05_17155: phosphonate ABC transporter ATP-binding protein [K02041; EC 7.3.2.2]
- Q8Z05_00880: glutamate ABC transporter substrate-binding protein [K10005]
- Q8Z05_00885: amino acid ABC transporter permease [K10006]
- Q8Z05_00890: ABC transporter permease subunit [K10007]
- Q8Z05_00875: amino acid ABC transporter ATP-binding protein [K10008; EC 7.4.2.1]
- Q8Z05_12490: transporter substrate-binding domain-containing protein [K02424]
- Q8Z05_19880: amino acid ABC transporter substrate-binding protein [K02424]
- Q8Z05_19875: amino acid ABC transporter permease [K10009]
- Q8Z05_19870: amino acid ABC transporter ATP-binding protein [K10010; EC 7.4.2.1]
- Q8Z05_13620: ABC transporter substrate-binding protein [K01999]
- Q8Z05_13640: branched-chain amino acid ABC transporter permease [K01997]
- Q8Z05_13635: branched-chain amino acid ABC transporter permease [K01998]
- Q8Z05_13630: ABC transporter ATP-binding protein [K01995]
- Q8Z05_13625: ABC transporter ATP-binding protein [K01996]
- Q8Z05_00680: MetQ/NlpA family ABC transporter substrate-binding protein [K02073]
- Q8Z05_00675: methionine ABC transporter permease [K02072]
- Q8Z05_00670: ATP-binding cassette domain-containing protein [K02071]
- urtA (Q8Z05_06035): urea ABC transporter substrate-binding protein [K11959]
- urtB (Q8Z05_06030): urea ABC transporter permease subunit UrtB [K11960]
- urtC (Q8Z05_06025): urea ABC transporter permease subunit UrtC [K11961]
- urtD (Q8Z05_06020): urea ABC transporter ATP-binding protein UrtD [K11962]
- urtE (Q8Z05_06015): urea ABC transporter ATP-binding subunit UrtE [K11963]
- Q8Z05_00975: ABC transporter substrate-binding protein [K15580]
- Q8Z05_00970: ABC transporter permease [K15581]
- Q8Z05_00965: ABC transporter permease [K15582]
- Q8Z05_00960: ABC transporter ATP-binding protein [K10823, K15583]
- Q8Z05_01000: ABC transporter family substrate-binding protein [K13889]
- Q8Z05_07200: ABC transporter family substrate-binding protein [K13889]
- Q8Z05_00995: ABC transporter permease [K13890]
- Q8Z05_07215: ABC transporter permease [K13890]
- Q8Z05_00990: ABC transporter permease [K13891]
- Q8Z05_07210: ABC transporter permease [K13891]
- Q8Z05_07205: ABC transporter ATP-binding protein [K13892]
- Q8Z05_12550: iron-siderophore ABC transporter substrate-binding protein [K25286]
- Q8Z05_06780: iron-siderophore ABC transporter substrate-binding protein [K25286]
- Q8Z05_06775: iron chelate uptake ABC transporter family permease subunit [K23186]
- Q8Z05_12545: iron ABC transporter permease [K23186]
- Q8Z05_12540: iron ABC transporter permease [K23187]
- Q8Z05_06770: iron chelate uptake ABC transporter family permease subunit [K23187]
- Q8Z05_12535: ABC transporter ATP-binding protein [K23188; EC 7.2.2.17, 7.2.2.-]
- Q8Z05_06765: ABC transporter ATP-binding protein [K23188; EC 7.2.2.17, 7.2.2.-]
- Q8Z05_03365: metal ABC transporter substrate-binding protein [K11601]
- Q8Z05_03355: metal ABC transporter permease [K11602]
- Q8Z05_03360: metal ABC transporter ATP-binding protein [K11603; EC 7.2.2.5]
- Q8Z05_18525: biotin transporter BioY [K03523]
- Q8Z05_18515: energy-coupling factor transporter transmembrane protein EcfT [K16783]
- Q8Z05_18520: ABC transporter ATP-binding protein [K16784; EC 7.6.2.-]
- Q8Z05_06385: energy-coupling factor transporter transmembrane component T [K16785]
- Q8Z05_16035: energy-coupling factor transporter transmembrane component T [K16785]
- Q8Z05_00310: ABC transporter permease [K09690]
- Q8Z05_00305: ABC transporter ATP-binding protein [K09691; EC 7.5.2.14]
- Q8Z05_13445: ABC transporter permease [K09694]
- Q8Z05_13450: ABC transporter permease [K09694]
- Q8Z05_13440: ABC transporter ATP-binding protein [K09695]
- Q8Z05_07795: ABC transporter permease [K09813]
- Q8Z05_07800: ABC transporter ATP-binding protein [K09814; EC 7.6.2.-]
- ftsX (Q8Z05_00155): permease-like cell division protein FtsX [K09811]
- ftsE (Q8Z05_00160): cell division ATP-binding protein FtsE [K09812]
- Q8Z05_12270: ABC transporter ATP-binding protein [K18887]
- Q8Z05_05170: ABC transporter ATP-binding protein [K18887]
- Q8Z05_18340: ABC transporter ATP-binding protein [K18887]
- Q8Z05_12275: ABC transporter ATP-binding protein [K18888]
- Q8Z05_05165: ABC transporter ATP-binding protein [K18888]
- Q8Z05_18345: ABC transporter ATP-binding protein [K18888]
- cydD (Q8Z05_15900): thiol reductant ABC exporter subunit CydD [K16014]
- Q8Z05_03350: ABC-F family ATP-binding cassette domain-containing protein [K18230]

## Compounds on the reference map, across all species
Orthophosphate; L-Glutamate; D-Glucose; Heme; Manganese; Glycine; Zinc cation; L-Alanine; L-Lysine; L-Aspartate; Glutathione; Sulfate; L-Arginine; L-Glutamine; L-Serine; Copper; L-Ornithine; L-Phenylalanine; Urea; Nitrite; Sucrose; sn-Glycerol 3-phosphate; D-Fructose; Oligopeptide; Dipeptide; Choline; Glycerol; Biotin; D-Ribose; L-Leucine; Putrescine; L-Histidine; myo-Inositol; N-Acetyl-D-glucosamine; L-Proline; L-Amino acid; D-Mannose; Cobalt ion; D-Xylose; L-Valine; Cellobiose; L-Threonine; Maltose; Adenosine; Lactose; Nitrate; Taurine; Riboflavin; L-Arabinose; HCO3-; Nickel; Inosine; Uridine; Spermidine; Thiosulfate; Deoxyguanosine; D-Galacturonate; Lipopolysaccharide; Thiamine; Xylitol; Guanosine; Mannitol; L-Isoleucine; 5-Aminolevulinate; Pectate; Cytidine; Carnitine; L-Cystine; Raffinose; Erythritol; Deoxyuridine; Deoxyadenosine; Betaine; D-Sorbitol; D-Methionine; Phospholipid; Deoxycytidine; Choline sulfate; Cyclomaltodextrin; alpha,alpha-Trehalose; Orthophosphoric monoester; Hydroxyproline; Inositol 1-phosphate; 4-Trimethylammoniobutanoate; 4-Amino-5-hydroxymethyl-2-methylpyrimidine; Sodium cation; Cyanate; D-Allose; Phthalate; Xylobiose; Bacitracin; Chitobiose; Nopaline; D-Rhamnose; Xanthosine; Lipoprotein; Maltotriose; Maltodextrin; Oleandomycin; Isomaltotriose; Digalacturonate; 2-Aminoethylphosphonate; Galactose oligosaccharide; Methyl beta-D-galactoside; (E)-4-(Trimethylammonio)but-2-enoate; Octopine; Ciprofloxacin; Melibiose; Deoxyinosine; Vitamin B12; Fe(III)hydroxamate; Fe(III)dicitrate; Fe-enterobactin; Molybdate; Norfloxacin; Capsular polysaccharide; Lipo-oligosaccharide; Teichoic acid; Hemine; Sparfloxacin; Moxifloxacin; Polymyxin B; Colistin sulfate; Fe2+; Fe3+; Alkanesulfonate; Coelichelin; AI-2; Mannopine; Nickel(2+); N-Formyl-4-amino-5-aminomethyl-2-methylpyrimidine; alpha-1,5-L-Arabinobiose; alpha-1,5-L-Arabinotriose; alpha-1,5-L-Arabinotetraose; Aldotetraouronic acid; Tungstate; D-Galactofuranose; S-Methyl-L-cysteine; Maltotetraose

Name of this pathway: ABC transporters - Arthrobacter oryzae
KEGG pathway aod02010
Class: Environmental Information Processing > Membrane transport

The ATP-binding cassette (ABC) transporters form one of the largest known protein families, and are widespread in bacteria, archaea, and eukaryotes. They couple ATP hydrolysis to active transport of a wide variety of substrates such as ions, sugars, lipids, sterols, peptides, proteins, and drugs. The structure of a prokaryotic ABC transporter usually consists of three components; typically two integral membrane proteins each having six transmembrane segments, two peripheral proteins that bind and hydrolyze ATP, and a periplasmic (or lipoprotein) substrate-binding protein. Many of the genes for the three components form operons as in fact observed in many bacterial and archaeal genomes. On the other hand, in a typical eukaryotic ABC transporter, the membrane spanning protein and the ATP-binding protein are fused, forming a multi-domain protein with the membrane-spanning domain (MSD) and the nucleotide-binding domain (NBD).
